A KEGG organism pathway
Organism: Candidatus Westeberhardia cardiocondylae (Prokaryotes > Bacteria > Enterobacteria > Westeberhardia)
Projected from a reference pathway through KEGG orthologs, so not all of it need apply to this organism.
Only part of this genome's gene assignments is listed here.

Reaction sequence 1 (genes listed for only part of it):
Step 1: CO2 + D-Ribulose 1,5-bisphosphate => 3-Phospho-D-glycerate. Reaction R00024.
Step 2: 3-Phospho-D-glycerate => 3-Phospho-D-glyceroyl phosphate. ATP + 3-Phospho-D-glycerate <=> ADP + 3-Phospho-D-glyceroyl phosphate (R01512, EC 2.7.2.3). Catalysed by phosphoglycerate kinase: pgk (WEOB_025).
Step 3: 3-Phospho-D-glyceroyl phosphate => D-Glyceraldehyde 3-phosphate. D-Glyceraldehyde 3-phosphate + Orthophosphate + NAD+ <=> 3-Phospho-D-glyceroyl phosphate + NADH + H+ (R01061, EC 1.2.1.12). Catalysed by glyceraldehyde 3-phosphate dehydrogenase (phosphorylating): gapA (WEOB_263).
Step 4: D-Glyceraldehyde 3-phosphate <=> Glycerone phosphate (R01015, EC 5.3.1.1). Catalysed by triosephosphate isomerase (TIM): tpiA (WEOB_170).
Step 5: D-Glyceraldehyde 3-phosphate + Glycerone phosphate => D-Fructose 1,6-bisphosphate. D-Fructose 1,6-bisphosphate <=> Glycerone phosphate + D-Glyceraldehyde 3-phosphate (R01068, EC 4.1.2.13). Catalysed by fructose-bisphosphate aldolase, class II: fbaA (WEOB_024).
Step 6: D-Fructose 1,6-bisphosphate => D-Fructose 6-phosphate. Reaction R00762.
Step 7: D-Fructose 6-phosphate + D-Glyceraldehyde 3-phosphate <=> D-Erythrose 4-phosphate + D-Xylulose 5-phosphate (R01067, EC 2.2.1.1). Catalysed by transketolase: tktA (WEOB_335).
Step 8: D-Erythrose 4-phosphate + Glycerone phosphate => Sedoheptulose 1,7-bisphosphate. Sedoheptulose 1,7-bisphosphate <=> Glycerone phosphate + D-Erythrose 4-phosphate (R01829, EC 4.1.2.13). Catalysed by fructose-bisphosphate aldolase, class II: fbaA.
Step 9: From the product of step 7: D-Erythrose 4-phosphate + D-Fructose 6-phosphate => Sedoheptulose 7-phosphate + D-Glyceraldehyde 3-phosphate. Sedoheptulose 7-phosphate + D-Glyceraldehyde 3-phosphate <=> D-Erythrose 4-phosphate + D-Fructose 6-phosphate (R08575, EC 2.2.1.2). Catalysed by transaldolase: talB (WEOB_409).
Step 10: From the product of step 8: Sedoheptulose 1,7-bisphosphate => Sedoheptulose 7-phosphate. Reaction R01845.
Step 11: Sedoheptulose 7-phosphate + D-Glyceraldehyde 3-phosphate <=> D-Ribose 5-phosphate + D-Xylulose 5-phosphate (R01641, EC 2.2.1.1). Catalysed by transketolase: tktA.
Step 12: D-Ribose 5-phosphate <=> D-Ribulose 5-phosphate (R01056, EC 5.3.1.6). Catalysed by ribose 5-phosphate isomerase A: rpiA (WEOB_373).
Step 13: From the product of step 11: D-Xylulose 5-phosphate => D-Ribulose 5-phosphate. D-Ribulose 5-phosphate <=> D-Xylulose 5-phosphate (R01529, EC 5.1.3.1). Catalysed by ribulose-phosphate 3-epimerase: rpe (WEOB_067).
Step 14: D-Ribulose 5-phosphate => D-Ribulose 1,5-bisphosphate. Reaction R01523.

Name of this pathway: Carbon fixation in photosynthetic organisms - Candidatus Westeberhardia cardiocondylae
KEGG pathway wca00710
Class: Metabolism > Energy metabolism
